Ubiquinone and other terpenoid-quinone biosynthesis - Planococcus halotolerans
KEGG pathway play00130
Organism: Planococcus halotolerans (Prokaryotes > Bacteria > Bacilli > Planococcus)
The steps and any description are KEGG's general ones. This genome's genes are matched to them by orthology.
Only part of this genome's gene assignments is listed here.
Class: Metabolism > Metabolism of cofactors and vitamins

[Menaquinone biosynthesis, chorismate (+ polyprenyl-PP) => menaquinol (module M00116, complete in this genome)]
(1) Chorismate <=> Isochorismate (R01717, EC 5.4.4.2). Catalysed by menaquinone-specific isochorismate synthase: DNR44_014560.
(2) Isochorismate => 2-Succinyl-5-enolpyruvyl-6-hydroxy-3-cyclohexene-1-carboxylate. Isochorismate + 2-Oxoglutarate <=> 2-Succinyl-5-enolpyruvyl-6-hydroxy-3-cyclohexene-1-carboxylate + CO2 (R08165, EC 2.2.1.9). Catalysed by 2-succinyl-5-enolpyruvyl-6-hydroxy-3-cyclohexene-1-carboxylate synthase: menD (DNR44_014555).
(3) 2-Succinyl-5-enolpyruvyl-6-hydroxy-3-cyclohexene-1-carboxylate => (1R,6R)-6-Hydroxy-2-succinylcyclohexa-2,4-diene-1-carboxylate. 2-Succinyl-5-enolpyruvyl-6-hydroxy-3-cyclohexene-1-carboxylate <=> (1R,6R)-6-Hydroxy-2-succinylcyclohexa-2,4-diene-1-carboxylate + Pyruvate (R08166, EC 4.2.99.20). Catalysed by 2-succinyl-6-hydroxy-2,4-cyclohexadiene-1-carboxylate synthase: menH (DNR44_014550).
(4) (1R,6R)-6-Hydroxy-2-succinylcyclohexa-2,4-diene-1-carboxylate => 2-Succinylbenzoate. 2-Succinylbenzoate + H2O <=> (1R,6R)-6-Hydroxy-2-succinylcyclohexa-2,4-diene-1-carboxylate (R04031, EC 4.2.1.113). Catalysed by o-succinylbenzoate synthase: menC (DNR44_014530).
(5) 2-Succinylbenzoate => 2-Succinylbenzoyl-CoA. ATP + 2-Succinylbenzoate + CoA <=> AMP + Diphosphate + 2-Succinylbenzoyl-CoA (R04030, EC 6.2.1.26). Catalysed by o-succinylbenzoate---CoA ligase: menE (DNR44_014535).
(6) 2-Succinylbenzoyl-CoA <=> 1,4-Dihydroxy-2-naphthoyl-CoA. 2-Succinylbenzoyl-CoA <=> 1,4-Dihydroxy-2-naphthoyl-CoA + H2O (R07263, EC 4.1.3.36). Catalysed by naphthoate synthase: menB (DNR44_014545).
(7) 1,4-Dihydroxy-2-naphthoyl-CoA => 1,4-Dihydroxy-2-naphthoate. 1,4-Dihydroxy-2-naphthoyl-CoA + H2O <=> 1,4-Dihydroxy-2-naphthoate + CoA (R07262, EC 3.1.2.28). Catalysed by 1,4-dihydroxy-2-naphthoyl-CoA hydrolase: DNR44_001990.
(8) 1,4-Dihydroxy-2-naphthoate + all-trans-Polyprenyl diphosphate => Demethylmenaquinol. all-trans-Polyprenyl diphosphate + 1,4-Dihydroxy-2-naphthoate <=> Demethylmenaquinol + Diphosphate + CO2 (R10757, EC 2.5.1.74). Catalysed by 1,4-dihydroxy-2-naphthoate polyprenyltransferase: DNR44_014565.
(9) Demethylmenaquinol => Menaquinol. Demethylmenaquinol + S-Adenosyl-L-methionine <=> Menaquinol + S-Adenosyl-L-homocysteine (R09736, EC 2.1.1.163). Catalysed by demethylmenaquinone methyltransferase / 2-methoxy-6-polyprenyl-1,4-benzoquinol methylase: DNR44_011100.

[Further reactions]
* 2-Methoxy-6-all-trans-polyprenyl-1,4-benzoquinol => 5-Methoxy-2-methyl-3-(all-trans-polyprenyl)benzene-1,4-diol. S-Adenosyl-L-methionine + 2-Methoxy-6-all-trans-polyprenyl-1,4-benzoquinol <=> S-Adenosyl-L-homocysteine + 5-Methoxy-2-methyl-3-(all-trans-polyprenyl)benzene-1,4-diol (R09737, EC 2.1.1.201). Catalysed by demethylmenaquinone methyltransferase / 2-methoxy-6-polyprenyl-1,4-benzoquinol methylase: DNR44_011100.
* Phylloquinone => Phylloquinol. Phylloquinone + NADH + H+ <=> Phylloquinol + NAD+ (R03816, EC 1.6.5.2). Catalysed by NAD(P)H dehydrogenase (quinone): wrbA (DNR44_001245); NAD(P)H dehydrogenase (quinone): DNR44_017105.
* Menaquinone => Menaquinol. Menaquinone + H+ + NADH <=> Menaquinol + NAD+ (R02964, EC 1.6.5.2). Catalysed by NAD(P)H dehydrogenase (quinone): wrbA; NAD(P)H dehydrogenase (quinone): DNR44_017105.
* 2-Polyprenyl-6-methoxy-1,4-benzoquinone + S-Adenosyl-L-methionine <=> 2-Polyprenyl-3-methyl-6-methoxy-1,4-benzoquinone + S-Adenosyl-L-homocysteine (R08774). Catalysed by demethylmenaquinone methyltransferase / 2-methoxy-6-polyprenyl-1,4-benzoquinol methylase: DNR44_011100.

[Modules complete in this genome]
* Menaquinone biosynthesis, chorismate (+ polyprenyl-PP) => menaquinol (M00116)
